Pantothenate and CoA biosynthesis - Kingella oralis
KEGG pathway koa00770
Organism: Kingella oralis (Prokaryotes > Bacteria > Betaproteobacteria > Kingella)
Derived from the reference map by orthology, which does not show that the pathway is active here.
Only part of this genome's gene assignments is listed here.
Class: Metabolism > Metabolism of cofactors and vitamins

Coenzyme A biosynthesis, pantothenate => CoA (module M00120, complete in this genome)
(1) Pantothenate => D-4'-Phosphopantothenate. Reaction R03018.
(2) D-4'-Phosphopantothenate => (R)-4'-Phosphopantothenoyl-L-cysteine. CTP + D-4'-Phosphopantothenate + L-Cysteine <=> CMP + Diphosphate + (R)-4'-Phosphopantothenoyl-L-cysteine (R04231, EC 6.3.2.5). Catalysed by phosphopantothenoylcysteine decarboxylase / phosphopantothenate---cysteine ligase: coaBC (H3L93_05565), coaBC (H3L93_10345).
(3) (R)-4'-Phosphopantothenoyl-L-cysteine => Pantetheine 4'-phosphate. (R)-4'-Phosphopantothenoyl-L-cysteine <=> Pantetheine 4'-phosphate + CO2 (R03269, EC 4.1.1.36). Catalysed by phosphopantothenoylcysteine decarboxylase / phosphopantothenate---cysteine ligase: coaBC.
(4) Pantetheine 4'-phosphate <=> Dephospho-CoA. ATP + Pantetheine 4'-phosphate <=> Diphosphate + Dephospho-CoA (R03035, EC 2.7.7.3). Catalysed by pantetheine-phosphate adenylyltransferase: coaD (H3L93_10455).
(5) Dephospho-CoA => CoA. Reaction R00130.

Pantothenate biosynthesis, valine/L-aspartate => pantothenate (module M00119, partly present)
(1) L-Valine <=> 3-Methyl-2-oxobutanoic acid. L-Valine + 2-Oxoglutarate <=> 3-Methyl-2-oxobutanoic acid + L-Glutamate (R01214, EC 2.6.1.42). Catalysed by branched-chain amino acid aminotransferase: ilvE (H3L93_01705).
(2) 3-Methyl-2-oxobutanoic acid => 2-Dehydropantoate. 5,10-Methylenetetrahydrofolate + 3-Methyl-2-oxobutanoic acid + H2O <=> Tetrahydrofolate + 2-Dehydropantoate (R01226, EC 2.1.2.11). Catalysed by 3-methyl-2-oxobutanoate hydroxymethyltransferase: panB (H3L93_06415).
(3) 2-Dehydropantoate <=> (R)-Pantoate. Reaction R02472.
(4) New starting compound: L-Aspartate => beta-Alanine. Reaction R00489.
(5) (R)-Pantoate + beta-Alanine => Pantothenate. ATP + (R)-Pantoate + beta-Alanine <=> AMP + Diphosphate + Pantothenate (R02473, EC 6.3.2.1). Catalysed by pantoate--beta-alanine ligase: H3L93_03925.

Further reactions
  CoA + Apo-[acyl-carrier protein] => Acyl-carrier protein + Adenosine 3',5'-bisphosphate. CoA + Apo-[acyl-carrier protein] <=> Adenosine 3',5'-bisphosphate + Acyl-carrier protein (R01625, EC 2.7.8.7). Catalysed by holo-[acyl-carrier protein] synthase: H3L93_05785.
  Pyruvate => (S)-2-Acetolactate. (S)-2-Acetolactate + CO2 <=> 2 Pyruvate (R00226, EC 2.2.1.6). Catalysed by acetolactate synthase I/II/III large subunit: ilvB (H3L93_04980); acetolactate synthase I/III small subunit: ilvN (H3L93_04975).
  (S)-2-Acetolactate => (R)-2,3-Dihydroxy-3-methylbutanoate. (R)-2,3-Dihydroxy-3-methylbutanoate + NADP+ <=> (S)-2-Acetolactate + NADPH + H+ (R04439, EC 1.1.1.86). Catalysed by ketol-acid reductoisomerase: ilvC (H3L93_04495).
  (R)-2,3-Dihydroxy-3-methylbutanoate => 3-Methyl-2-oxobutanoic acid. (R)-2,3-Dihydroxy-3-methylbutanoate <=> 3-Methyl-2-oxobutanoic acid + H2O (R04441, EC 4.2.1.9). Catalysed by dihydroxy-acid dehydratase: ilvD (H3L93_11500).

Modules complete in this genome
  Valine/isoleucine biosynthesis, pyruvate => valine / 2-oxobutanoate => isoleucine (M00019)
  Coenzyme A biosynthesis, pantothenate => CoA (M00120)
